L-threonine biosynthesis in Persephonella marina EX-H1

Class: Amino-acid biosynthesis. Proteins placed by automatic annotation (unreviewed entries).

Sub-pathway: L-threonine from L-aspartate
Step 1 of 5: aspartate kinase (EC 2.7.2.4). Genes: PERMA_1634 (C0QRV4)
  L-aspartate + ATP = 4-phospho-L-aspartate + ADP [RHEA:23776]
Step 2 of 5: aspartate-semialdehyde dehydrogenase (EC 1.2.1.11). Genes: asd (PERMA_0373, C0QU00)
  L-aspartate 4-semialdehyde + phosphate + NADP(+) = 4-phospho-L-aspartate + NADPH + H(+) [RHEA:24284]
Step 3 of 5: homoserine dehydrogenase (EC 1.1.1.3). Genes: PERMA_1054 (C0QQ94)
  L-homoserine + NADP(+) = L-aspartate 4-semialdehyde + NADPH + H(+) [RHEA:15761]
Step 5 of 5: threonine synthase (EC 4.2.3.1). Genes: thrC_1 (PERMA_0223, C0QTK4), thrC_2 (PERMA_0257, C0QTN7)
  O-phospho-L-homoserine + H2O = L-threonine + phosphate [RHEA:10840]
